Organism: Xianfuyuplasma coldseepsis zrk13, genome GCF_014023125.1 (Mycoplasmota); 1 of 2 orthologous groups of one pathway present.

- AsnB, Asparagine synthetase B (glutamine-hydrolyzing) (COG0367; EC 6.3.5.4): G4Z02_RS02820 (WP_258878349.1, 521 aa)
Not found in this genome: AsnA (COG2502)

Pathway or system: Asparagine biosynthesis.
